Protoheme biosynthesis in Phytophthora sojae strain P6497

Class: Porphyrin-containing compound metabolism. Proteins placed by automatic annotation (unreviewed entries).

Other members. Genes: PHYSODRAFT_562616 (G4ZR46)
